Organism: Acer truncatum
Source: MapMan bin assignment (PLAZA 5.0)

Genes assigned to this bin (4):
Atru.chr5.3117, Atru.chr5.3118, Atru.ctg942.29, Atru.ctg942.30

MapMan bin: Solute transport > carrier-mediated transport > MOP superfamily > MATE family > metabolite transporter (EDS5)
Identifier: 24.2.4.1.2
Parent bin: Solute transport > carrier-mediated transport > MOP superfamily > MATE family
